Organism: Camellia sinensis
Source: TeaCyc enzyme list, placed on PMN pathways by enzyme name (computationally predicted pathway/genome database)

Reactions in order:
1. glycerone phosphate + NAD(P)H + H+ => sn-glycerol 3-phosphate + NAD(P)+ (EC 1.1.1.94)
   no enzyme is linked to this step in the database
2. an acyl-CoA + sn-glycerol 3-phosphate => a 2-lysophosphatidate + coenzyme A (EC 2.3.1.15)
   enzyme: acyl-CoA:sn-glycerol-3-phosphate 1-O-acyltransferase, encoded by CSS0023468, CSS0001538, CSS0024637, CSS0024694, CSS0006030, CSS0014071, CSS0014896, CSS0016066, CSS0016534
3. an acyl-CoA + a 2-lysophosphatidate => a phosphatidate + coenzyme A (EC 2.3.1.51)
   enzyme: acyl-CoA:1-acyl-sn-glycerol-3-phosphate 2-O-acyltransferase, encoded by CSS0042982, CSS0000810, CSS0001423, CSS0024237, CSS0025626, CSS0004224, CSS0004600, CSS0008954, CSS0031572, CSS0013587, CSS0046054, CSS0047602, CSS0048764, CSS0037444, CSS0039186
4. CTP + a phosphatidate + H+ => a CDP-diacylglycerol + diphosphate (EC 2.7.7.41)
   enzyme: CTP:phosphatidate cytidyltransferase, encoded by CSS0019742, CSS0024520, CSS0025552, CSS0027291, CSS0009685, CSS0046286, CSS0034787, CSS0039409
5. a CDP-diacylglycerol + sn-glycerol 3-phosphate => CMP + a phosphatidylglycerophosphate + H+ (EC 2.7.8.5)
   enzyme: phosphatidylglycerophosphate synthase, encoded by CSS0020457, CSS0002693, CSS0038783
6. a phosphatidylglycerophosphate + H2O => a phosphatidylglycerol + phosphate (EC 3.1.3.27)
   enzyme: phosphatidylglycerophosphatase, encoded by CSS0038062
7. an acyl-[acyl-carrier protein] + sn-glycerol 3-phosphate => a 2-lysophosphatidate + a soluble [acyl-carrier protein] (EC 2.3.1.15)
   enzyme: acyl-acp:sn-glycerol-3-phosphate 1-O-acyltransferase, encoded by CSS0023468, CSS0001538, CSS0024637, CSS0024694, CSS0006030, CSS0014071, CSS0014896, CSS0016066, CSS0016534
   follows step 1
8. a 2-lysophosphatidate + an acyl-[acyl-carrier protein] => a phosphatidate + a soluble [acyl-carrier protein] (EC 2.3.1.51)
   no enzyme is linked to this step in the database
9. H+ + L-serine => ethanolamine + CO2 (EC 4.1.1)
   no enzyme is linked to this step in the database
10. ethanolamine + ATP => H+ + O-phosphoethanolamine + ADP (EC 2.7.1.82)
   enzyme: ethanolamine kinase, encoded by CSS0041205, CSS0001810, CSS0001967, CSS0003288, CSS0028454, CSS0010774, CSS0050397, CSS0040252
11. H+ + O-phosphoethanolamine + CTP => CDP-ethanolamine + diphosphate (EC 2.7.7.14)
   enzyme: ethanolamine-phosphate cytidylyltransferase, encoded by CSS0021313, CSS0013553
12. a 1,2-diacyl-sn-glycerol + CDP-ethanolamine => a phosphatidylethanolamine + CMP + H+ (EC 2.7.8.1)
   enzyme: 1,2-diacyl-sn-glycerol ethanolaminephosphotransferase, encoded by CSS0020278, CSS0044755, CSS0033249
13. a CDP-diacylglycerol + L-serine => CMP + a phosphatidylserine + H+ (EC 2.7.8.8)
   enzyme: phosphatidylserine synthase, encoded by CSS0043066, CSS0044058, CSS0004358, CSS0038999
14. a phosphatidylserine + H+ => a phosphatidylethanolamine + CO2 (EC 4.1.1.65)
   enzyme: phosphatidylserine decarboxylase, encoded by CSS0002481, CSS0027167, CSS0011415, CSS0015193
15. choline + ATP => H+ + phosphocholine + ADP (EC 2.7.1.32)
   enzyme: choline kinase, encoded by CSS0001810
16. H+ + phosphocholine + CTP => CDP-choline + diphosphate (EC 2.7.7.15)
   enzyme: CTP:phosphocholine cytidylyltransferase, encoded by CSS0020114, CSS0018908
17. a 1,2-diacyl-sn-glycerol + CDP-choline => a phosphatidylcholine + CMP + H+ (EC 2.7.8.2)
   enzyme: diacylglycerol cholinephosphotransferase, encoded by CSS0020278, CSS0041932, CSS0043041, CSS0029540, CSS0044755, CSS0033249
18. S-adenosyl-L-methionine + O-phosphoethanolamine => H+ + S-adenosyl-L-homocysteine + N-methylethanolamine phosphate (EC 2.1.1.103)
   enzyme: phosphoethanolamine N-methyltransferase, encoded by CSS0041044, CSS0021959, CSS0043170, CSS0000951, CSS0002753, CSS0046851, CSS0014166
19. S-adenosyl-L-methionine + N-methylethanolamine phosphate => H+ + N-dimethylethanolamine phosphate + S-adenosyl-L-homocysteine (EC 2.1.1.103)
   no enzyme is linked to this step in the database
20. S-adenosyl-L-methionine + N-dimethylethanolamine phosphate => H+ + phosphocholine + S-adenosyl-L-homocysteine (EC 2.1.1.103)
   no enzyme is linked to this step in the database
21. H+ + N-methylethanolamine phosphate + CTP => CDP-N-methylethanolamine + diphosphate (EC 2.7.7.57)
   no enzyme is linked to this step in the database
   follows step 18
22. CDP-N-methylethanolamine + a 1,2-diacyl-sn-glycerol => a phosphatidyl-N-methylethanolamine + CMP + H+ (EC 2.7.8)
   no enzyme is linked to this step in the database
23. S-adenosyl-L-methionine + a phosphatidyl-N-methylethanolamine => a phosphatidyl-N-dimethylethanolamine + H+ + S-adenosyl-L-homocysteine (EC 2.1.1.71)
   enzyme: phosphatidyl-N-methylethanolamine N-methyltransferase, encoded by CSS0004525
24. S-adenosyl-L-methionine + a phosphatidyl-N-dimethylethanolamine => a phosphatidylcholine + S-adenosyl-L-homocysteine + H+ (EC 2.1.1.71)
   no enzyme is linked to this step in the database
25. H+ + N-dimethylethanolamine phosphate + CTP => CDP-N-dimethylethanolamine + diphosphate (EC 2.7.7)
   no enzyme is linked to this step in the database
   follows step 19
26. CDP-N-dimethylethanolamine + a 1,2-diacyl-sn-glycerol => a phosphatidyl-N-dimethylethanolamine + CMP + H+ (EC 2.7.8)
   no enzyme is linked to this step in the database
27. a phosphatidylethanolamine + L-serine <=> a phosphatidylserine + ethanolamine (EC 2.7.8.29)
   no enzyme is linked to this step in the database
28. a CDP-diacylglycerol + myo-inositol => a 1-phosphatidyl-1D-myo-inositol + CMP + H+ (EC 2.7.8.11)
   enzyme: phosphatidylinositol synthase, encoded by CSS0002177, CSS0048612

Genes (72): CSS0023468, CSS0001538, CSS0024637, CSS0024694, CSS0006030, CSS0014071, CSS0014896, CSS0016066, CSS0016534, CSS0042982, CSS0000810, CSS0001423, CSS0024237, CSS0025626, CSS0004224, CSS0004600, CSS0008954, CSS0031572, CSS0013587, CSS0046054, CSS0047602, CSS0048764, CSS0037444, CSS0039186, CSS0019742, CSS0024520, CSS0025552, CSS0027291, CSS0009685, CSS0046286, CSS0034787, CSS0039409, CSS0020457, CSS0002693, CSS0038783, CSS0038062, CSS0041205, CSS0001810, CSS0001967, CSS0003288, CSS0028454, CSS0010774, CSS0050397, CSS0040252, CSS0021313, CSS0013553, CSS0020278, CSS0044755, CSS0033249, CSS0043066, CSS0044058, CSS0004358, CSS0038999, CSS0002481, CSS0027167, CSS0011415, CSS0015193, CSS0020114, CSS0018908, CSS0041932, CSS0043041, CSS0029540, CSS0041044, CSS0021959, CSS0043170, CSS0000951, CSS0002753, CSS0046851, CSS0014166, CSS0004525, CSS0002177, CSS0048612

Pathway name: superpathway of phospholipid biosynthesis II (plants)

Identifier: PHOSLIPSYN2-PWY
Synonyms: phosphoglyceride biosynthesis
Pathway class: Phospholipid Biosynthesis
Evidence in the reference record: author statement

Summary (from the reference record of this pathway):
Phospholipids are the major structural components of biological membranes. Some phospholipids (i.e. phosphatidylinositol) also serve as important lipid-signaling molecules. In plants, phospholipids predominate extra-chloroplast membranes including the plasma membrane, mitochondria membrane, endoplasmic reticulum, and microsomal membrane, with phosphatidylcholine and phosphatidylethanolamine being the major constituents. On the other hand, glycolipids predominate chloroplast envolope and thylakoid membranes. Phosphatidylglycerol is the only phospholipid found in chloroplast thylakoids, and is critical for the structural and functional integrity of the thylakoid membranes. Phospholipids are mostly synthesized in the endoplasmic reticulum membrane. Once synthesized, they are transported to other phospholipid containing membranes. However, genetic and biochemical evidence has demonstrated that phosphatidylglycerol can be synthesized in the plastids[PMID 16774646]. In addition, mitochondria also contain enzymes for phospholipid synthesis, thus we cannot rule out the possibility that phospholipids can be synthesized there.
